Protein glycosylation in Corynebacterium frankenforstense DSM 45800

Class: Protein modification. Proteins placed by automatic annotation (unreviewed entries).

Other members. Genes: CFRA_03655 (A0A1L7CRP7)
